Pyrimidine metabolism in Flavobacterium columnare ATCC 49512
Subsystem of EMBL GEMs Flavobacterium columnare ATCC 49512, a genome-scale metabolic model of Flavobacterium columnare ATCC 49512. It holds 4 reactions and 4 genes.
The model file names no subsystems; reactions are grouped by the subsystem or pathway that their identifiers have in BiGG, VMH, KEGG or MetaCyc, so a group may be only a fragment of its pathway.

1. DCMP deaminase (DCMPDA), EC 3.5.4.12
   DCMP + H+ + H2O <-> DUMP + Ammonium  (cytosol)
   Genes: WP_014165236.1 or HUE53_RS05850

2. ITP:cytidine 5'-phosphotransferase (ITCY), EC 2.7.1.48
   Cytidine + ITP -> CMP + H+ + IDP  (cytosol)
   Genes: udk

3. Pyruvate kinase(5) (PYK5), EC 2.7.1.40
   H+ + IDP + Phosphoenolpyruvate -> ITP + Pyruvate  (cytosol)
   Genes: WP_014166714.1

4. Uridine kinase (ITP:Uridine) (URIK3), EC 2.7.1.48
   ITP + Uridine -> H+ + IDP + UMP  (cytosol)
   Genes: udk